Regulon: SPL7 targets
Species: Arabidopsis thaliana
Database: PlantRegMap
Transcription factor gene: AT5G18830

Targets with a motif in open or footprinted chromatin (124):
AFH1 AGL8 AGP1 AIG2L ARK3 AT1G01500 AT1G01910 AT1G01920 AT1G02160 AT1G02350 AT1G06480 AT1G12211 AT1G12380 AT1G16170 AT1G21560 AT1G29530 AT1G45688 AT1G55160 AT1G58235 AT1G60610 AT1G62870 AT1G65032 AT1G69050 AT1G72530 AT1G74860
AT1G75170 AT1G77770 AT1G78990 AT2G33180 AT2G37310 AT2G37320 AT2G45810 AT2G47850 AT3G03010 AT3G03020 AT3G03610 AT3G05400 AT3G06950 AT3G12685 AT3G13335 AT3G19274 AT3G22160 AT3G27590 AT3G48070 AT3G54085 AT3G55140 AT3G63220 AT3G63230 AT4G08230 AT4G12010
AT4G13615 AT4G26980 AT4G27652 AT4G31510 AT4G32295 AT4G34500 AT4G35030 AT5G01595 AT5G01881 AT5G03020 AT5G04840 AT5G11330 AT5G11340 AT5G14680 AT5G15802 AT5G15810 AT5G22480 AT5G38212 AT5G44585 AT5G47070 AT5G48730 AT5G57760 AT5G61610 AT5G62570 ATPK7
BMY3 BZIP61 CNGC9 CPK13 cPT5 ECA2 emb1967 FD1 FIP2 ftsh7 GRP7 HVA22K IQD5 KEA2 MDH MTACP-1 MTM2 NAC076 NADK1 NF-YB12 NHD1 ORA59 P4H2 PA200 PEP
PLIM2a PRA1.E PYM RAD4 RAD5 RPS2 RPS5 SAC3B SIRANBP SK20 SPDS2 SR45a SRF1 SS3 STL2P TPR14 TSF U2AF35B UBP1A UDG4 UGT75B2 VAD1 VPS60.2 WRKY48
